Protein modification > lipidation > Cys-linked prenylation > type-I protein prenyltransferase heterodimer
Setaria italica, MapMan bin assignment (PLAZA 5.0)

Identifier: 18.3.2.1
Parent bin: Protein modification > lipidation > Cys-linked prenylation
Child terms with annotated genes: Protein modification > lipidation > Cys-linked prenylation > type-I protein prenyltransferase heterodimer > subunit alpha (1); Protein modification > lipidation > Cys-linked prenylation > type-I protein prenyltransferase heterodimer > subunit beta (2)

Protein modification > lipidation > Cys-linked prenylation > type-I protein prenyltransferase heterodimer > subunit alpha (1):
Seita.2G271900

Protein modification > lipidation > Cys-linked prenylation > type-I protein prenyltransferase heterodimer > subunit beta (2):
- Seita.5G310300
- Seita.5G103600
